One subsystem of EMBL GEMs Propionibacterium cyclohexanicum DSM 16859, a genome-scale metabolic model of Propionibacterium cyclohexanicum DSM 16859: 3 reactions and 2 genes.
The model file names no subsystems; reactions are grouped by the subsystem or pathway that their identifiers have in BiGG, VMH, KEGG or MetaCyc, so a group may be only a fragment of its pathway.

- Glyceraldehyde 3-phosphate + L-Glutamine + Alpha-D-Ribose 5-phosphate → L-Glutamate + H+ + 3 H2O + Phosphate + Pyridoxal 5'-phosphate in the cytosol. Pyridoxal-5-phosphate synthase, no gene assigned.
- N2-Acetyl-L-ornithine + L-Glutamate ⇌ N-Acetyl-L-glutamate + Ornithine in the cytosol. Ornithine transacetylase (EC 2.3.1.35), encoded by WP_091966816.1 or WP_091970097.1.
- L-Homoserine + O-Phospho-L-serine → O-Phospho-L-homoserine + L-Serine in the cytosol. Phosphoserine:homoserine phosphotransferase, no gene assigned.

Genes: WP_091966816.1, WP_091970097.1

Subsystem: Amino Acid Metabolism